A KEGG organism pathway
Organism: Manihot esculenta (cassava) (Eukaryotes > Plants > Eudicots > Spurge family)
The steps and any description are KEGG's general ones. This genome's genes are matched to them by orthology.

Genes
  110609112: N-glycosylase/DNA lyase OGG1 isoform X1 [K03660; EC 3.2.2.-, 4.2.99.18]
  110616854: putative DNA glycosylase At3g47830 [K10773; EC 3.2.2.-, 4.2.99.18]
  110613489: endonuclease III homolog 1, chloroplastic [K10773; EC 3.2.2.-, 4.2.99.18]
  110612015: uracil-DNA glycosylase, mitochondrial isoform X1 [K03648; EC 3.2.2.27]
  110629374: adenine DNA glycosylase isoform X1 [K03575; EC 3.2.2.31]
  110620394: DNA-3-methyladenine glycosylase [K03652; EC 3.2.2.21]
  110606878: axoneme-associated protein mst101(2) isoform X1 [K10801; EC 3.2.2.-]
  110600794: polynucleotide 3'-phosphatase ZDP isoform X1 [K08073; EC 3.1.3.32, 2.7.1.78]
  110605659: tyrosyl-DNA phosphodiesterase 1 isoform X1 [K10862; EC 3.1.4.-]
  110610021: DNA polymerase lambda [K03512; EC 2.7.7.7, 4.2.99.-]
  110616013: poly [ADP-ribose] polymerase 1 [K24070; EC 2.4.2.30]
  110612715: poly [ADP-ribose] polymerase 2-A [K10798; EC 2.4.2.-]
  110625473: protein ADP-ribosyltransferase PARP3 [K10798; EC 2.4.2.-]
  110619941: poly [ADP-ribose] polymerase 2-A isoform X3 [K10798; EC 2.4.2.-]
  110616356: poly(ADP-ribose) glycohydrolase 1 isoform X1 [K07759; EC 3.2.1.143]
  110623086: transcription factor bHLH140 [K10863; EC 3.6.1.70, 3.6.1.71, 3.6.1.72]
  110612885: DNA-repair protein XRCC1 [K10803]
  110628780: DNA polymerase delta catalytic subunit isoform X1 [K02327; EC 2.7.7.7]
  110620346: DNA polymerase delta small subunit [K02328]
  110610409: uncharacterized protein LOC110610409 [K03504]
  110622411: uncharacterized protein LOC110622411 [K03505]
  110612855: DNA polymerase epsilon catalytic subunit A [K02324; EC 2.7.7.7]
  110612169: DNA polymerase epsilon subunit B isoform X1 [K02325; EC 2.7.7.7]
  110627082: DNA polymerase epsilon subunit 3 [K02326; EC 2.7.7.7]
  110606618: proliferating cell nuclear antigen [K04802]
  110620030: proliferating cell nuclear antigen [K04802]
  110613121: replication factor C subunit 1 isoform X1 [K10754]
  110604297: replication factor C subunit 4 isoform X1 [K10755]
  110605616: replication factor C subunit 2 [K10755]
  110620319: replication factor C subunit 3 [K10756]
  110601402: uncharacterized protein LOC110601402 isoform X1 [K10756]
  110606161: replication factor C subunit 3 [K10756]
  110623789: replication factor C subunit 3 [K10756]
  110620217: flap endonuclease 1 isoform X2 [K04799; EC 3.1.-.-]
  110622995: flap endonuclease 1 isoform X1 [K04799; EC 3.1.-.-]
  110625924: DNA ligase 1 [K10747; EC 6.5.1.1, 6.5.1.6, 6.5.1.7]
  110613783: formamidopyrimidine-DNA glycosylase isoform X1 [K10563; EC 3.2.2.23, 4.2.99.18]
  110627208: formamidopyrimidine-DNA glycosylase [K10563; EC 3.2.2.23, 4.2.99.18]
  110609469: alkylbase DNA glycosidase-like protein mag2 [K01247; EC 3.2.2.21]
  110615976: putative DNA-3-methyladenine glycosylase YfjP [K01247; EC 3.2.2.21]
  110606668: alkylbase DNA glycosidase-like protein mag2 [K01247; EC 3.2.2.21]
  110618096: DNA-3-methyladenine glycosylase [K01246; EC 3.2.2.20]
  110626613: probable GMP synthase [glutamine-hydrolyzing] [K01246; EC 3.2.2.20]
  110603412: uncharacterized protein LOC110603412 [K01246; EC 3.2.2.20]
  110606074: probable GMP synthase [glutamine-hydrolyzing] [K01246; EC 3.2.2.20]
  110600279: DNA-3-methyladenine glycosylase [K01246; EC 3.2.2.20]
  110613384: probable GMP synthase [glutamine-hydrolyzing] [K01246; EC 3.2.2.20]
  110610498: uncharacterized protein LOC110610498 [K01246; EC 3.2.2.20]
  110603523: probable GMP synthase [glutamine-hydrolyzing] [K01246; EC 3.2.2.20]
  110615472: DNA-3-methyladenine glycosylase [K01246; EC 3.2.2.20]
  110622898: DNA-(apurinic or apyrimidinic site) endonuclease, chloroplastic isoform X1 [K01142; EC 3.1.11.2]
  110607492: DNA polymerase I A, chloroplastic/mitochondrial [K02335; EC 2.7.7.7]

The pathway described above: Base excision repair - Manihot esculenta (cassava)
KEGG pathway mesc03410
Class: Genetic Information Processing > Replication and repair
